Retinol metabolism in Balaenoptera physalus

Class: Cofactor metabolism. Proteins placed by automatic annotation (unreviewed entries).

Member: hydroperoxy icosatetraenoate dehydratase (EC 4.2.1.152). Genes: E2I00_004955 (A0A643C0G8)
  all-trans-retinol + reduced [NADPH--hemoprotein reductase] + O2 = all-trans-retinal + oxidized [NADPH--hemoprotein reductase] + 2 H2O + H(+) [RHEA:42092]
  estrone + reduced [NADPH--hemoprotein reductase] + O2 = 2-hydroxyestrone + oxidized [NADPH--hemoprotein reductase] + H2O + H(+) [RHEA:47208]
  17beta-estradiol + reduced [NADPH--hemoprotein reductase] + O2 = 2-hydroxy-17beta-estradiol + oxidized [NADPH--hemoprotein reductase] + H2O + H(+) [RHEA:47212]
  estrone + reduced [NADPH--hemoprotein reductase] + O2 = 4-hydroxyestrone + oxidized [NADPH--hemoprotein reductase] + H2O + H(+) [RHEA:47292]
  (4Z,7Z,10Z,13Z,16Z,19Z)-docosahexaenoate + reduced [NADPH--hemoprotein reductase] + O2 = (19R,20S)-epoxy-(4Z,7Z,10Z,13Z,16Z)-docosapentaenoate + oxidized [NADPH--hemoprotein reductase] + H2O + H(+) [RHEA:52120]
  17beta-estradiol + reduced [NADPH--hemoprotein reductase] + O2 = 4-hydroxy-17beta-estradiol + oxidized [NADPH--hemoprotein reductase] + H2O + H(+) [RHEA:47280]
  (5Z,8Z,11Z,14Z)-eicosatetraenoate + reduced [NADPH--hemoprotein reductase] + O2 = (14R,15S)-epoxy-(5Z,8Z,11Z)-eicosatrienoate + oxidized [NADPH--hemoprotein reductase] + H2O + H(+) [RHEA:49860]
  all-trans-retinal + reduced [NADPH--hemoprotein reductase] + O2 = all-trans-retinoate + oxidized [NADPH--hemoprotein reductase] + H2O + 2 H(+) [RHEA:42088]
  (12S)-hydroperoxy-(5Z,8Z,10E,14Z)-eicosatetraenoate = 12-oxo-(5Z,8Z,10E,14Z)-eicosatetraenoate + H2O [RHEA:37947]
  (13S)-hydroperoxy-(9Z,11E)-octadecadienoate = 13-oxo-(9Z,11E)-octadecadienoate + H2O [RHEA:48716]
  (5S)-hydroperoxy-(6E,8Z,11Z,14Z)-eicosatetraenoate = 5-oxo-(6E,8Z,11Z,14Z)-eicosatetraenoate + H2O [RHEA:48632]
  (15S)-hydroperoxy-(5Z,8Z,11Z,13E)-eicosatetraenoate = 15-oxo-(5Z,8Z,11Z,13E)-eicosatetraenoate + H2O [RHEA:48636]
  (5Z,8Z,11Z,14Z,17Z)-eicosapentaenoate + reduced [NADPH--hemoprotein reductase] + O2 = (17R,18S)-epoxy-(5Z,8Z,11Z,14Z)-eicosatetraenoate + oxidized [NADPH--hemoprotein reductase] + H2O + H(+) [RHEA:39779]
  (5Z,8Z,11Z,14Z)-eicosatetraenoate + reduced [NADPH--hemoprotein reductase] + O2 = 19-hydroxy-(5Z,8Z,11Z,14Z)-eicosatetraenoate + oxidized [NADPH--hemoprotein reductase] + H2O + H(+) [RHEA:39759]
Member: hydroperoxy icosatetraenoate dehydratase (EC 4.2.1.152). Genes: E2I00_004974 (A0A643C197)
  all-trans-retinol + reduced [NADPH--hemoprotein reductase] + O2 = all-trans-retinal + oxidized [NADPH--hemoprotein reductase] + 2 H2O + H(+) [RHEA:42092]
  17beta-estradiol + reduced [NADPH--hemoprotein reductase] + O2 = 2-hydroxy-17beta-estradiol + oxidized [NADPH--hemoprotein reductase] + H2O + H(+) [RHEA:47212]
  estrone + reduced [NADPH--hemoprotein reductase] + O2 = 4-hydroxyestrone + oxidized [NADPH--hemoprotein reductase] + H2O + H(+) [RHEA:47292]
  estrone + reduced [NADPH--hemoprotein reductase] + O2 = 2-hydroxyestrone + oxidized [NADPH--hemoprotein reductase] + H2O + H(+) [RHEA:47208]
  17beta-estradiol + reduced [NADPH--hemoprotein reductase] + O2 = 4-hydroxy-17beta-estradiol + oxidized [NADPH--hemoprotein reductase] + H2O + H(+) [RHEA:47280]
  (4Z,7Z,10Z,13Z,16Z,19Z)-docosahexaenoate + reduced [NADPH--hemoprotein reductase] + O2 = (19R,20S)-epoxy-(4Z,7Z,10Z,13Z,16Z)-docosapentaenoate + oxidized [NADPH--hemoprotein reductase] + H2O + H(+) [RHEA:52120]
  (5Z,8Z,11Z,14Z)-eicosatetraenoate + reduced [NADPH--hemoprotein reductase] + O2 = (14R,15S)-epoxy-(5Z,8Z,11Z)-eicosatrienoate + oxidized [NADPH--hemoprotein reductase] + H2O + H(+) [RHEA:49860]
  all-trans-retinal + reduced [NADPH--hemoprotein reductase] + O2 = all-trans-retinoate + oxidized [NADPH--hemoprotein reductase] + H2O + 2 H(+) [RHEA:42088]
  (12S)-hydroperoxy-(5Z,8Z,10E,14Z)-eicosatetraenoate = 12-oxo-(5Z,8Z,10E,14Z)-eicosatetraenoate + H2O [RHEA:37947]
  (13S)-hydroperoxy-(9Z,11E)-octadecadienoate = 13-oxo-(9Z,11E)-octadecadienoate + H2O [RHEA:48716]
  (5S)-hydroperoxy-(6E,8Z,11Z,14Z)-eicosatetraenoate = 5-oxo-(6E,8Z,11Z,14Z)-eicosatetraenoate + H2O [RHEA:48632]
  (15S)-hydroperoxy-(5Z,8Z,11Z,13E)-eicosatetraenoate = 15-oxo-(5Z,8Z,11Z,13E)-eicosatetraenoate + H2O [RHEA:48636]
  (5Z,8Z,11Z,14Z,17Z)-eicosapentaenoate + reduced [NADPH--hemoprotein reductase] + O2 = (17R,18S)-epoxy-(5Z,8Z,11Z,14Z)-eicosatetraenoate + oxidized [NADPH--hemoprotein reductase] + H2O + H(+) [RHEA:39779]
  (5Z,8Z,11Z,14Z)-eicosatetraenoate + reduced [NADPH--hemoprotein reductase] + O2 = 19-hydroxy-(5Z,8Z,11Z,14Z)-eicosatetraenoate + oxidized [NADPH--hemoprotein reductase] + H2O + H(+) [RHEA:39759]
Other members. Genes: E2I00_004122 (A0A643CJQ7)
